Streptomycin biosynthesis - Pseudodesulfovibrio mercurii
KEGG pathway ddn00521
Organism: Pseudodesulfovibrio mercurii (Prokaryotes > Bacteria > Thermodesulfobacteriota > Pseudodesulfovibrio)
Projected from a reference pathway through KEGG orthologs, so not all of it need apply to this organism.
Only part of this genome's gene assignments is listed here.
Class: Metabolism > Biosynthesis of other secondary metabolites

dTDP-L-Rha biosynthesis, Glc-1P => dTDP-L-Rha (module M00793, complete in this genome)
1. D-Glucose 1-phosphate => dTDP-glucose. dTTP + D-Glucose 1-phosphate <=> Diphosphate + dTDP-glucose (R02328, EC 2.7.7.24). Catalysed by glucose-1-phosphate thymidylyltransferase: DND132_0744.
2. dTDP-glucose => dTDP-4-oxo-6-deoxy-D-glucose. dTDP-glucose <=> dTDP-4-oxo-6-deoxy-D-glucose + H2O (R06513, EC 4.2.1.46). Catalysed by dTDP-glucose 4,6-dehydratase: DND132_0710.
3. dTDP-4-oxo-6-deoxy-D-glucose <=> dTDP-4-dehydro-beta-L-rhamnose (R06514, EC 5.1.3.13). Catalysed by dTDP-4-dehydrorhamnose 3,5-epimerase: DND132_0111.
4. dTDP-4-dehydro-beta-L-rhamnose => dTDP-L-rhamnose. dTDP-L-rhamnose + NADP+ <=> dTDP-4-dehydro-beta-L-rhamnose + NADPH + H+ (R02777, EC 1.1.1.133). Catalysed by dTDP-4-dehydrorhamnose reductase: DND132_0711.

Further reactions
  D-Glucose 1-phosphate <=> D-Glucose 6-phosphate (R08639, EC 5.4.2.2). Catalysed by phosphomannomutase / phosphoglucomutase: DND132_1316.
  1D-myo-Inositol 3-phosphate => myo-Inositol. 1D-myo-Inositol 3-phosphate + H2O <=> myo-Inositol + Orthophosphate (R01187, EC 3.1.3.25). Catalysed by myo-inositol-1(or 4)-monophosphatase: DND132_0445.
  D-Glucose => D-Glucose 6-phosphate. ATP + D-Glucose <=> ADP + D-Glucose 6-phosphate (R00299, EC 2.7.1.2). Catalysed by glucokinase: DND132_0596.

Modules complete in this genome
  dTDP-L-Rha biosynthesis, Glc-1P => dTDP-L-Rha (M00793)
